Organism: Permianibacter aggregans. Proteins placed by automatic annotation (unreviewed entries).

Sub-pathway: GDP-L-fucose from GDP-alpha-D-mannose
Step 2 of 2: GDP-L-fucose synthase (EC 1.1.1.271). Genes: fcl (EV696_10188, A0A4R6UYH2)
  GDP-beta-L-fucose + NADP(+) = GDP-4-dehydro-alpha-D-rhamnose + NADPH + H(+) [RHEA:18885]

Pathway: GDP-L-fucose biosynthesis via de novo pathway (nucleotide-sugar biosynthesis) in Permianibacter aggregans.
